Glycine and Serine Metabolism in Legionella gratiana Lyon 8420412
Subsystem of EMBL GEMs Legionella gratiana Lyon 8420412, a genome-scale metabolic model of Legionella gratiana Lyon 8420412. It holds 8 reactions and 9 genes.
The model file names no subsystems; reactions are grouped by the subsystem or pathway that their identifiers have in BiGG, VMH, KEGG or MetaCyc, so a group may be only a fragment of its pathway.

- NADP+ + D-Serine <=> 2-Aminomalonate semialdehyde + H+ + NADPH in the cytosol. D-serine dehydrogenase, encoded by WP_058498087.1.
- NADP+ + L-Serine <=> 2-Aminomalonate semialdehyde + H+ + NADPH in the cytosol. L-serine dehydrogenase (EC 1.1.1.276), encoded by WP_058498087.1.
- L-Serine + 5,6,7,8-Tetrahydrofolate <=> Glycine + H2O + 5,10-Methylenetetrahydrofolate in the cytosol. Glycine hydroxymethyltransferase, reversible (EC 2.1.2.1), encoded by WP_058499986.1.
- Acetyl-CoA + Glycine <=> L-2-Amino-3-oxobutanoate + CoA in the cytosol. Glycine C-acetyltransferase (EC 2.3.1.37), encoded by WP_058499315.1.
- 3-Phospho-D-glycerate + NAD+ => 3-Phosphohydroxypyruvate + H+ + NADH in the cytosol. Phosphoglycerate dehydrogenase (EC 1.1.1.95), encoded by WP_058499039.1 or WP_058499534.1.
- 3-Phosphohydroxypyruvate + L-Glutamate => 2-Oxoglutarate + O-Phospho-L-serine in the cytosol. Phosphoserine transaminase (EC 2.6.1.52), encoded by WP_058497572.1.
- L-Serine => Ammonium + Pyruvate in the cytosol. L-serine deaminase (EC 4.3.1.19), encoded by WP_058497717.1 or WP_058498737.1.
- NAD+ + L-Threonine => L-2-Amino-3-oxobutanoate + H+ + NADH in the cytosol. L-threonine dehydrogenase (EC 1.1.1.103), encoded by WP_058499316.1.

Genes: WP_058498087.1, WP_058499986.1, WP_058499315.1, WP_058499039.1, WP_058499534.1, WP_058497572.1, WP_058497717.1, WP_058498737.1, WP_058499316.1